(R)-mevalonate degradation in Candidatus Afipia apatlaquensis

Class: Metabolic intermediate metabolism. Proteins placed by automatic annotation (unreviewed entries).

Sub-pathway: (S)-3-hydroxy-3-methylglutaryl-CoA from (R)-mevalonate
Step 1 of 1: hydroxymethylglutaryl-CoA reductase (EC 1.1.1.88). Genes: G4V63_31100 (A0A7C9RL33)
  (R)-mevalonate + 2 NAD(+) + CoA = (3S)-3-hydroxy-3-methylglutaryl-CoA + 2 NADH + 2 H(+) [RHEA:14833]
